Fatty acid biosynthesis (odd-chain) in Homo sapiens
Subsystem of ecHepG2 (ecModels, ecHepG2), a genome-scale metabolic model of Homo sapiens. It holds 29 reactions and 1 gene.

reaction | equation | compartment | EC | gene rule | PMID
HMR_2227No1: (No1) | [ACP] [cytosol] + propanoyl-CoA [cytosol] + 6.6138e-11 prot_P49327 [extracellular] => CoA [cytosol] + propanoyl-[ACP] [cytosol] | several | - | FASN | -
HMR_2228No1: (No1) | malonyl-[ACP] [cytosol] + propanoyl-[ACP] [cytosol] + 6.6138e-11 prot_P49327 [extracellular] => [ACP] [cytosol] + 3-oxopentanoyl-[ACP] [cytosol] + CO2 [cytosol] | several | - | FASN | -
HMR_2229No1: (No1) | 3-oxopentanoyl-[ACP] [cytosol] + H+ [cytosol] + NADPH [cytosol] + 8.0585e-07 prot_P49327 [extracellular] => 3-hydroxypentanoyl-[ACP] [cytosol] + NADP+ [cytosol] | several | - | FASN | -
HMR_2230No1: (No1) | 3-hydroxypentanoyl-[ACP] [cytosol] + 6.6138e-11 prot_P49327 [extracellular] => (2E)-pentenoyl-[ACP] [cytosol] + H2O [cytosol] | several | - | FASN | -
HMR_2231No1: (No1) | (2E)-pentenoyl-[ACP] [cytosol] + H+ [cytosol] + NADPH [cytosol] + 8.0585e-07 prot_P49327 [extracellular] => NADP+ [cytosol] + pentanoyl-[ACP] [cytosol] | several | - | FASN | -
HMR_2232No1: (No1) | malonyl-[ACP] [cytosol] + pentanoyl-[ACP] [cytosol] + 6.6138e-11 prot_P49327 [extracellular] => [ACP] [cytosol] + 3-oxoheptanoyl-[ACP] [cytosol] + CO2 [cytosol] | several | - | FASN | -
HMR_2233No1: (No1) | 3-oxoheptanoyl-[ACP] [cytosol] + H+ [cytosol] + NADPH [cytosol] + 8.0585e-07 prot_P49327 [extracellular] => 3-hydroxyheptanoyl-[ACP] [cytosol] + NADP+ [cytosol] | several | - | FASN | -
HMR_2234No1: (No1) | 3-hydroxyheptanoyl-[ACP] [cytosol] + 6.6138e-11 prot_P49327 [extracellular] => (2E)-heptenoyl-[ACP] [cytosol] + H2O [cytosol] | several | - | FASN | -
HMR_2235No1: (No1) | (2E)-heptenoyl-[ACP] [cytosol] + H+ [cytosol] + NADPH [cytosol] + 8.0585e-07 prot_P49327 [extracellular] => heptanoyl-[ACP] [cytosol] + NADP+ [cytosol] | several | - | FASN | -
HMR_2236No1: (No1) | heptanoyl-[ACP] [cytosol] + malonyl-[ACP] [cytosol] + 6.6138e-11 prot_P49327 [extracellular] => [ACP] [cytosol] + 3-oxononanoyl-[ACP] [cytosol] + CO2 [cytosol] | several | - | FASN | -
HMR_2237No1: (No1) | 3-oxononanoyl-[ACP] [cytosol] + H+ [cytosol] + NADPH [cytosol] + 8.0585e-07 prot_P49327 [extracellular] => 3-hydroxynonanoyl-[ACP] [cytosol] + NADP+ [cytosol] | several | - | FASN | -
HMR_2238No1: (No1) | 3-hydroxynonanoyl-[ACP] [cytosol] + 6.6138e-11 prot_P49327 [extracellular] => (2E)-nonenoyl-[ACP] [cytosol] + H2O [cytosol] | several | - | FASN | -
HMR_2239No1: (No1) | (2E)-nonenoyl-[ACP] [cytosol] + H+ [cytosol] + NADPH [cytosol] + 8.0585e-07 prot_P49327 [extracellular] => NADP+ [cytosol] + nonanoyl-[ACP] [cytosol] | several | - | FASN | -
HMR_2240No1: (No1) | malonyl-[ACP] [cytosol] + nonanoyl-[ACP] [cytosol] + 6.6138e-11 prot_P49327 [extracellular] => [ACP] [cytosol] + 3-oxoundecanoyl-[ACP] [cytosol] + CO2 [cytosol] | several | - | FASN | -
HMR_2241No1: (No1) | 3-oxoundecanoyl-[ACP] [cytosol] + H+ [cytosol] + NADPH [cytosol] + 8.0585e-07 prot_P49327 [extracellular] => 3-hydroxyundecanoyl-[ACP] [cytosol] + NADP+ [cytosol] | several | - | FASN | -
HMR_2242No1: (No1) | 3-hydroxyundecanoyl-[ACP] [cytosol] + 6.6138e-11 prot_P49327 [extracellular] => (2E)-undecenoyl-[ACP] [cytosol] + H2O [cytosol] | several | - | FASN | -
HMR_2243No1: (No1) | (2E)-undecenoyl-[ACP] [cytosol] + H+ [cytosol] + NADPH [cytosol] + 8.0585e-07 prot_P49327 [extracellular] => NADP+ [cytosol] + undecanoyl-[ACP] [cytosol] | several | - | FASN | -
HMR_2244No1: (No1) | malonyl-[ACP] [cytosol] + undecanoyl-[ACP] [cytosol] + 6.6138e-11 prot_P49327 [extracellular] => [ACP] [cytosol] + 3-oxotridecanoyl-[ACP] [cytosol] + CO2 [cytosol] | several | - | FASN | -
HMR_2245No1: (No1) | 3-oxotridecanoyl-[ACP] [cytosol] + H+ [cytosol] + NADPH [cytosol] + 8.0585e-07 prot_P49327 [extracellular] => 3-hydroxytridecanoyl-[ACP] [cytosol] + NADP+ [cytosol] | several | - | FASN | -
HMR_2246No1: (No1) | 3-hydroxytridecanoyl-[ACP] [cytosol] + 6.6138e-11 prot_P49327 [extracellular] => (2E)-tridecenoyl-[ACP] [cytosol] + H2O [cytosol] | several | - | FASN | -
HMR_2247No1: (No1) | (2E)-tridecenoyl-[ACP] [cytosol] + H+ [cytosol] + NADPH [cytosol] + 8.0585e-07 prot_P49327 [extracellular] => NADP+ [cytosol] + tridecanoyl-[ACP] [cytosol] | several | - | FASN | -
HMR_2249No1: (No1) | malonyl-[ACP] [cytosol] + tridecanoyl-[ACP] [cytosol] + 6.6138e-11 prot_P49327 [extracellular] => [ACP] [cytosol] + 3-oxopentadecanoyl-[ACP] [cytosol] + CO2 [cytosol] | several | - | FASN | -
HMR_2250No1: (No1) | 3-oxopentadecanoyl-[ACP] [cytosol] + H+ [cytosol] + NADPH [cytosol] + 8.0585e-07 prot_P49327 [extracellular] => 3-hydroxypentadecanoyl-[ACP] [cytosol] + NADP+ [cytosol] | several | - | FASN | -
HMR_2251No1: (No1) | 3-hydroxypentadecanoyl-[ACP] [cytosol] + 6.6138e-11 prot_P49327 [extracellular] => (2E)-pentadecenoyl-[ACP] [cytosol] + H2O [cytosol] | several | - | FASN | -
HMR_2252No1: (No1) | (2E)-pentadecenoyl-[ACP] [cytosol] + H+ [cytosol] + NADPH [cytosol] + 8.0585e-07 prot_P49327 [extracellular] => NADP+ [cytosol] + pentadecanoyl-[ACP] [cytosol] | several | - | FASN | -
HMR_2254No1: (No1) | malonyl-[ACP] [cytosol] + pentadecanoyl-[ACP] [cytosol] + 6.6138e-11 prot_P49327 [extracellular] => [ACP] [cytosol] + 3-oxoheptadecanoyl-[ACP] [cytosol] + CO2 [cytosol] | several | - | FASN | -
HMR_2255No1: (No1) | 3-oxoheptadecanoyl-[ACP] [cytosol] + H+ [cytosol] + NADPH [cytosol] + 8.0585e-07 prot_P49327 [extracellular] => 3-hydroxyheptadecanoyl-[ACP] [cytosol] + NADP+ [cytosol] | several | - | FASN | -
HMR_2256No1: (No1) | 3-hydroxyheptadecanoyl-[ACP] [cytosol] + 6.6138e-11 prot_P49327 [extracellular] => (2E)-heptadecenoyl-[ACP] [cytosol] + H2O [cytosol] | several | - | FASN | -
HMR_2257No1: (No1) | (2E)-heptadecenoyl-[ACP] [cytosol] + H+ [cytosol] + NADPH [cytosol] + 8.0585e-07 prot_P49327 [extracellular] => heptadecanoyl-[ACP] [cytosol] + NADP+ [cytosol] | several | - | FASN | -